# One carbon pool by folate - Methylococcus capsulatus
KEGG pathway mca00670
Organism: Methylococcus capsulatus (Prokaryotes > Bacteria > other Gammaproteobacteria > Methylococcus)
Derived from the reference map by orthology, which does not show that the pathway is active here.
Class: Metabolism > Metabolism of cofactors and vitamins

C1-unit interconversion, prokaryotes (module M00140, complete in this genome)
1. Tetrahydrofolate <=> 5,10-Methylenetetrahydrofolate. 5,10-Methylenetetrahydrofolate + Glycine + H2O <=> Tetrahydrofolate + L-Serine (R00945, EC 2.1.2.1). Catalysed by glycine hydroxymethyltransferase: glyA (MCA1660).
2. 5,10-Methylenetetrahydrofolate <=> 5,10-Methenyltetrahydrofolate. 5,10-Methylenetetrahydrofolate + NADP+ <=> 5,10-Methenyltetrahydrofolate + NADPH (R01220, EC 1.5.1.5). Catalysed by methylenetetrahydrofolate/methylenetetrahydromethanopterin dehydrogenase (NADP+): MCA0508.
3. 5,10-Methenyltetrahydrofolate <=> 10-Formyltetrahydrofolate. 5,10-Methenyltetrahydrofolate + H2O <=> 10-Formyltetrahydrofolate + H+ (R01655, EC 3.5.4.9). Catalysed by methenyltetrahydrofolate cyclohydrolase: fchA (MCA0507).
4. 10-Formyltetrahydrofolate <=> Tetrahydrofolate. Tetrahydrofolate + Formate + ATP <=> ADP + Orthophosphate + 10-Formyltetrahydrofolate (R00943, EC 6.3.4.3). Catalysed by formate--tetrahydrofolate ligase: fhs (MCA2219).

Further reactions
  5-Methyltetrahydrofolate <=> Tetrahydrofolate. 5-Methyltetrahydrofolate + L-Homocysteine <=> Tetrahydrofolate + L-Methionine (R00946, EC 2.1.1.13). Catalysed by 5-methyltetrahydrofolate--homocysteine methyltransferase: metH (MCA1545).
  Tetrahydrofolate <=> 5,10-Methylenetetrahydrofolate. [Protein]-S8-aminomethyldihydrolipoyllysine + Tetrahydrofolate <=> Dihydrolipoylprotein + 5,10-Methylenetetrahydrofolate + Ammonia (R04125, EC 2.1.2.10). Catalysed by glycine cleavage system T protein (aminomethyltransferase): gcvT (MCA0350).
  5,10-Methylenetetrahydrofolate <=> Dihydrofolate. dUMP + 5,10-Methylenetetrahydrofolate <=> Dihydrofolate + dTMP (R02101, EC 2.1.1.45). Catalysed by thymidylate synthase: thyA (MCA2728).
  Dihydrofolate <=> Tetrahydrofolate. Tetrahydrofolate + NAD+ <=> Dihydrofolate + NADH + H+ (R00936, EC 1.5.1.3). Catalysed by dihydrofolate reductase: folA (MCA2729).
  Dihydrofolate <=> Tetrahydrofolate. Tetrahydrofolate + NADP+ <=> Dihydrofolate + NADPH + H+ (R00939, EC 1.5.1.3). Catalysed by dihydrofolate reductase: folA.
  5,10-Methylenetetrahydrofolate => 5-Methyltetrahydrofolate. 5-Methyltetrahydrofolate + NAD+ <=> 5,10-Methylenetetrahydrofolate + NADH + H+ (R07168, EC 1.5.1.54). Catalysed by methylenetetrahydrofolate reductase (NADH): metF (MCA0137).
  5,10-Methenyltetrahydrofolate => Folinic acid. Folinic acid <=> 5,10-Methenyltetrahydrofolate + H2O (R02300, EC 2.1.2.10). Catalysed by glycine cleavage system T protein (aminomethyltransferase): gcvT.
  Folinic acid => 5,10-Methenyltetrahydrofolate. ATP + Folinic acid + H+ <=> ADP + Orthophosphate + 5,10-Methenyltetrahydrofolate (R02301, EC 6.3.3.2). Catalysed by 5-formyltetrahydrofolate cyclo-ligase: MCA2773.
  10-Formyltetrahydrofolate => Tetrahydrofolate. L-Methionyl-tRNA + 10-Formyltetrahydrofolate <=> Tetrahydrofolate + N-Formylmethionyl-tRNA (R03940, EC 2.1.2.9). Catalysed by methionyl-tRNA formyltransferase: fmt (MCA2844).
  10-Formyltetrahydrofolate <=> Tetrahydrofolate. 10-Formyltetrahydrofolate + 1-(5'-Phosphoribosyl)-5-amino-4-imidazolecarboxamide <=> Tetrahydrofolate + 1-(5'-Phosphoribosyl)-5-formamido-4-imidazolecarboxamide (R04560, EC 2.1.2.3). Catalysed by phosphoribosylaminoimidazolecarboxamide formyltransferase / IMP cyclohydrolase: purH (MCA1747).
  Folate => Tetrahydrofolate. Tetrahydrofolate + 2 NAD+ <=> Folate + 2 NADH + 2 H+ (R00937, EC 1.5.1.3). Catalysed by dihydrofolate reductase: folA.
  Folate => Tetrahydrofolate. Tetrahydrofolate + 2 NADP+ <=> Folate + 2 NADPH + 2 H+ (R00940, EC 1.5.1.3). Catalysed by dihydrofolate reductase: folA.
  Folate <=> Dihydrofolate. Dihydrofolate + NAD+ <=> Folate + NADH + H+ (R02235, EC 1.5.1.3). Catalysed by dihydrofolate reductase: folA.
  Folate <=> Dihydrofolate. Dihydrofolate + NADP+ <=> Folate + NADPH + H+ (R02236, EC 1.5.1.3). Catalysed by dihydrofolate reductase: folA.

Modules complete in this genome
  Tetrahydrofolate biosynthesis, GTP => THF (M00126)
  C1-unit interconversion, prokaryotes (M00140)
  Glycine cleavage system (M00621)
